Organism: Chlorocebus sabaeus
Source: Rat Genome Database Pathway Ontology annotations
Evidence codes: ISO sequence orthology

Genes annotated directly (6):
- CPS1 (carbamoyl-phosphate synthase 1): ISO from SMPDB; ISO PMID:3680220
- ASL (argininosuccinate lyase): ISO from SMPDB; ISO PMID:4062872
- ARG2 (arginase 2): ISO PMID:19764983
- OTC (ornithine transcarbamylase): ISO from SMPDB; ISO PMID:3680220
- ASS1 (argininosuccinate synthase 1): ISO from SMPDB; ISO PMID:4062872
- ARG1 (arginase 1): ISO from SMPDB; ISO PMID:4062872

Genes annotated directly: ISO from SMPDB (8):
SLC25A12 GOT2 SLC1A5 GLS2 GLUD1 SLC1A4 SLC25A15 GPT

Pathway: urea cycle pathway
The series of metabolic reactions, occurring in the liver, by which the ammonia derived from the breakdown of amino acids combines with carbon dioxide to form urea.
Identifier: PW:0000076
Parent terms: is a amino acid metabolic pathway
